Organism: Rubrobacter taiwanensis. Proteins placed by automatic annotation (unreviewed entries).

Sub-pathway: glutaryl-CoA from L-lysine
Step 6 of 6: dihydrolipoyllysine-residue succinyltransferase (EC 2.3.1.61). Genes: odhB (E0L93_10915, A0A4R1BG38)
  N(6)-[(R)-dihydrolipoyl]-L-lysyl-[protein] + succinyl-CoA = N(6)-[(R)-S(8)-succinyldihydrolipoyl]-L-lysyl-[protein] + CoA [RHEA:15213]

Pathway: L-lysine degradation via saccharopine pathway (amino-acid degradation) in Rubrobacter taiwanensis.
